One subsystem of AGORA2 Mageeibacillus indolicus 0009 5, a genome-scale metabolic model of Mageeibacillus indolicus 0009 5, version 2.01: 12 reactions and 11 genes.
Reactions are grouped by the subsystem they have in other AGORA2 strains.

1. N-Acetylglucosamine 2-Epimerase, EC 5.1.3.8
   N-acetyl-D-glucosamine <=> N-acetyl-D-mannosamine  (cytoplasm)
   Genes: HMPREF1632_RS01210

2. UDP-N-acetyl-D-glucosamine 2-epimerase (Hydrolysis), EC 3.2.1.183, 5.1.3.14, 5.1.3.7
   H2O + UDP-N-acetyl-alpha-D-glucosamine(2-) <=> N-acetyl-D-mannosamine + H+ + UDP  (cytoplasm)
   Genes: HMPREF1632_RS01380

3. N-Acetylneuraminate lyase, EC 4.1.3.3
   N-acetylneuraminate => N-acetyl-D-mannosamine + Pyruvate  (cytoplasm)
   Genes: HMPREF1632_RS01235

4. N-Acetylglucosamine-6-Phosphate Deacetylase, EC 3.5.1.25
   N-acetyl-D-glucosamine 6-phosphate(2-) + H2O => Acetate + D-Glucosamine 6-phosphate  (cytoplasm)
   Genes: HMPREF1632_RS01240

5. Glucosamine-6-Phosphate Deaminase, EC 3.5.99.6
   D-Glucosamine 6-phosphate + H2O => D-Fructose 6-phosphate + Ammonium  (cytoplasm)
   Genes: HMPREF1632_RS03370

6. Glutamine-Fructose-6-Phosphate Transaminase, EC 2.6.1.16
   D-Fructose 6-phosphate + L-glutamine => D-Glucosamine 6-phosphate + L-glutamate  (cytoplasm)

7. UDP-N-Acetylglucosamine Diphosphorylase, EC 2.7.7.23
   N-Acetyl-D-glucosamine 1-phosphate + H+ + UTP => Diphosphate + UDP-N-acetyl-alpha-D-glucosamine(2-)  (cytoplasm)
   Genes: HMPREF1632_RS01340 and (HMPREF1632_RS01340 or HMPREF1632_RS06180)

8. UDP-N-acetylglucosamine 2-epimerase, EC 5.1.3.14
   UDP-N-acetyl-alpha-D-glucosamine(2-) <=> UDP-N-acetyl-D-mannosamine  (cytoplasm)
   Genes: HMPREF1632_RS01380

9. beta-1,4-N-acetylmannosaminyltransferase, EC 2.4.1.187
   UDP-N-acetyl-D-mannosamine + Undecaprenyl diphospho N-acetyl-glucosamine <=> N-Acetyl-beta-D-mannosaminyl-1,4-N-acetyl-D- glucosaminyldiphosphoundecaprenol + H+ + UDP  (cytoplasm)
   Genes: HMPREF1632_RS07565

10. UDP-N-Acetylglucosamine 4-Epimerase, EC 5.1.3.7
   UDP-N-acetyl-alpha-D-glucosamine(2-) <=> UDP-N-acetyl-D-galactosamine(2-)  (cytoplasm)
   Genes: HMPREF1632_RS04415

11. UDP-N-acetylglucosamine acyltransferase, EC 2.3.1.129
   (R)-3-Hydroxytetradecanoyl-[acyl-carrier protein] + UDP-N-acetyl-alpha-D-glucosamine(2-) <=> acyl carrier protein + UDP-3-O-(3-hydroxytetradecanoyl)-N-acetylglucosamine  (cytoplasm)
   Genes: HMPREF1632_RS03085

12. UDP-N-acetylglucosamine 1-carboxyvinyltransferase (EC 2.5.1.7)
   Phosphoenolpyruvate + UDP-N-acetyl-alpha-D-glucosamine(2-) <=> phosphate + UDP-N-acetyl-3-O-(1-carboxyvinyl)-D-glucosamine  (cytoplasm)
   Genes: HMPREF1632_RS04965

Genes: HMPREF1632_RS01210, HMPREF1632_RS01235, HMPREF1632_RS01240, HMPREF1632_RS03370, HMPREF1632_RS07565, HMPREF1632_RS01380, HMPREF1632_RS04415, HMPREF1632_RS03085, HMPREF1632_RS04965, HMPREF1632_RS01340, HMPREF1632_RS06180

Subsystem: Aminosugar metabolism